MapMan bin: Protein modification > phosphorylation > protein kinase (TTK)
Species: Sorghum bicolor
Database: MapMan bin assignment (PLAZA 5.0)
Identifier: 18.4.16
Parent bin: Protein modification > phosphorylation

Genes assigned to this bin (1):
- LOC8063407 (serine/threonine protein kinase KIN1)
